AMP biosynthesis via salvage pathway in Providencia burhodogranariea DSM 19968

Class: Purine metabolism. Proteins placed by automatic annotation (unreviewed entries).

Sub-pathway: AMP from ADP
Step 1 of 1: adenylate kinase (EC 2.7.4.3). Genes: adk (OOA_00710, K8WWP2)
  AMP + ATP = 2 ADP [RHEA:12973]

Sub-pathway: AMP from adenine
Step 1 of 1: adenine phosphoribosyltransferase (EC 2.4.2.7). Genes: apt (OOA_00685, K8WWN7)
  AMP + diphosphate = 5-phospho-alpha-D-ribose 1-diphosphate + adenine [RHEA:16609]
